pentose phosphate pathway (non-oxidative branch)

Organism: Brassica oleracea var. capitata
Source: Boleracea_capitataCyc enzyme list, placed on PMN pathways by enzyme name (computationally predicted pathway/genome database)

Reaction steps:
1. D-ribulose 5-phosphate <=> D-xylulose 5-phosphate (EC 5.1.3.1; RIBULP3EPIM-RXN)
   enzyme: ribulose-phosphate 3-epimerase, encoded by Bol043900, Bol017020
2. D-ribulose 5-phosphate <=> D-ribose 5-phosphate (EC 5.3.1.6; RIB5PISOM-RXN)
   enzyme: ribose-5-phosphate isomerase, encoded by Bol014835, Bol014834, Bol034962, Bol006374, Bol007962
3. D-ribose 5-phosphate + D-xylulose 5-phosphate <=> D-sedoheptulose 7-phosphate + D-glyceraldehyde 3-phosphate (EC 2.2.1.1; 1TRANSKETO-RXN)
   enzyme: transketolase, encoded by Bol045625, Bol030169, Bol026957
   follows step 1
4. D-sedoheptulose 7-phosphate + D-glyceraldehyde 3-phosphate <=> β-D-fructofuranose 6-phosphate + D-erythrose 4-phosphate (EC 2.2.1.2; TRANSALDOL-RXN)
   enzyme: transaldolase, encoded by Bol045625, Bol030169, Bol034232, Bol043436, Bol010426
5. D-erythrose 4-phosphate + D-xylulose 5-phosphate <=> β-D-fructofuranose 6-phosphate + D-glyceraldehyde 3-phosphate (EC 2.2.1.1; 2TRANSKETO-RXN)
   enzyme: transketolase, encoded by Bol045625, Bol030169, Bol026957

Genes (13): Bol043900, Bol017020, Bol014835, Bol014834, Bol034962, Bol006374, Bol007962, Bol045625, Bol030169, Bol026957, Bol034232, Bol043436, Bol010426

Identifier: NONOXIPENT-PWY
Pathway class: Pentose Phosphate Pathways
Part of: pentose phosphate pathway
Linked pathways: D-ribulose 5-phosphate -> pentose phosphate pathway (oxidative branch) I
Evidence in the reference record: experimental

Summary (from the reference record of this pathway):
General Information: The pentose phosphate pathway is an alternative way of oxidizing glucose. This oxidation is coupled with NADPH synthesis. The pathway has two primary reaction sequences: the pentose phosphate pathway (oxidative branch) I and the pentose phosphate pathway (non-oxidative branch). In the former, β-D-glucose 6-phosphate is oxidized to D-ribulose 5-phosphate; this step is the source of reducing equivalents for biosynthesis reactions in the shape of NADPH. The subsequent non-oxidative portion (the branch represented here) represents a series of transaldolase and transketolase reactions, in which D-ribulose 5-phosphate is converted into β-D-fructofuranose 6-phosphate and D-glyceraldehyde 3-phosphate. As a result this pathway is a source of reducing power and is also important for the conversion of hexoses to pentoses. This pathway is usually understood to be cytosolic. However, it was shown in spinach that the complete set of pentose phosphate pathway enzymes could be found in the chloroplasts of leaf cells, whereas only enzymes covering the first two steps of the pathway could be found in the cytosol [PMID 12228497]. Additional information on the pathway and its enzymatic regulation can be found in.
